One subsystem of EMBL GEMs Halanaerobium congolense WG6, a genome-scale metabolic model of Halanaerobium congolense WG6: 19 reactions and 25 genes.
The model file names no subsystems; reactions are grouped by the subsystem or pathway that their identifiers have in BiGG, VMH, KEGG or MetaCyc, so a group may be only a fragment of its pathway.

- D-Erythrose 4-phosphate + H2O + Phosphoenolpyruvate → 2-Dehydro-3-deoxy-D-arabino-heptonate 7-phosphate + Phosphate in the cytosol. 3-deoxy-D-arabino-heptulosonate 7-phosphate synthetase (EC 2.5.1.54), encoded by WP_089716729.1 or WP_089716733.1.
- 2-Dehydro-3-deoxy-D-arabino-heptonate 7-phosphate → 3-Dehydroquinate + Phosphate in the cytosol. 3-dehydroquinate synthase (EC 4.2.3.4), encoded by WP_089716675.1.
- 3-Dehydroquinate → 3-Dehydroshikimate + H2O in the cytosol. 3-dehydroquinate dehydratase, irreversible (EC 4.2.1.10), encoded by aroQ [WP_073155784_1].
- 3-Dehydroshikimate + H+ + Nicotinamide adenine dinucleotide phosphate - reduced ⇌ Nicotinamide adenine dinucleotide phosphate + Shikimate in the cytosol. Shikimate dehydrogenase (EC 1.1.1.282), encoded by WP_089716648.1.
- ATP + Shikimate → ADP + H+ + Shikimate 5-phosphate in the cytosol. Shikimate kinase (EC 2.7.1.71), encoded by WP_089716675.1.
- Phosphoenolpyruvate + Shikimate 5-phosphate ⇌ 5-O-(1-Carboxyvinyl)-3-phosphoshikimate + Phosphate in the cytosol. 3-phosphoshikimate 1-carboxyvinyltransferase (EC 2.5.1.19), encoded by WP_089716731.1.
- 5-O-(1-Carboxyvinyl)-3-phosphoshikimate → Chorismate + Phosphate in the cytosol. Chorismate synthase (EC 4.2.3.5), encoded by aroC [WP_073158516_1] or WP_089655111.1.
- Chorismate + L-Glutamine → Anthranilate + L-Glutamate + H+ + Pyruvate in the cytosol. Anthranilate synthase (EC 4.1.3.27), encoded by C7954_RS02475 [WP_073157316_1] or C7954_RS02675 [WP_073157408_1] or (C7954_RS02675 [WP_073157408_1] and WP_089655838.1).
- Anthranilate + 5-Phospho-alpha-D-ribose 1-diphosphate → Diphosphate + N-(5-Phospho-D-ribosyl)anthranilate in the cytosol. Anthranilate phosphoribosyltransferase (EC 2.4.2.18), encoded by C7954_RS02675 [WP_073157408_1] or WP_089655837.1.
- N-(5-Phospho-D-ribosyl)anthranilate → 1-(2-Carboxyphenylamino)-1-deoxy-D-ribulose 5-phosphate in the cytosol. Phosphoribosylanthranilate isomerase (irreversible) (EC 5.3.1.24), encoded by WP_081374520.1.
- 1-(2-Carboxyphenylamino)-1-deoxy-D-ribulose 5-phosphate + H+ → C'-(3-Indolyl)-glycerol 3-phosphate + CO2 + H2O in the cytosol. Indole-3-glycerol-phosphate synthase (EC 4.1.1.48), encoded by WP_089655836.1.
- C'-(3-Indolyl)-glycerol 3-phosphate + L-Serine → Glyceraldehyde 3-phosphate + H2O + L-Tryptophan in the cytosol. Tryptophan synthase (indoleglycerol phosphate) (EC 4.2.1.20), encoded by WP_089655835.1 and WP_089716369.1.
- C'-(3-Indolyl)-glycerol 3-phosphate → Glyceraldehyde 3-phosphate + Indole in the cytosol. Tryptophan synthase (indoleglycerol phosphate) (EC 4.2.1.20), encoded by WP_089716369.1.
- Indole + L-Serine → H2O + L-Tryptophan in the cytosol. Tryptophan synthase (indole) (EC 4.2.1.20), encoded by WP_089655835.1.
- 2-Oxoglutarate + L-Phenylalanine ⇌ L-Glutamate + Phenylpyruvate in the cytosol. Phenylalanine transaminase (EC 2.6.1.9), encoded by C7954_RS06355 [WP_073157646_1] or WP_089656084.1 or WP_089716342.1 or WP_089716351.1 or WP_089716677.1 or WP_089716730.1.
- 2-Oxoglutarate + L-Tyrosine ⇌ 3-(4-Hydroxyphenyl)pyruvate + L-Glutamate in the cytosol. Tyrosine transaminase (EC 2.6.1.1, 2.6.1.5, 2.6.1.57), encoded by C7954_RS06355 [WP_073157646_1] or WP_089656084.1 or WP_089716342.1 or WP_089716677.1 or WP_089716730.1.
- Chorismate → Prephenate in the cytosol. Chorismate mutase (EC 5.4.99.5), encoded by aroH [WP_073156063_1] or WP_089716734.1.
- Nicotinamide adenine dinucleotide + Prephenate → 3-(4-Hydroxyphenyl)pyruvate + CO2 + Nicotinamide adenine dinucleotide - reduced in the cytosol. Prephenate dehydrogenase (EC 1.3.1.12), encoded by WP_089716731.1 or C7954_RS08980 [WP_089716732_1].
- H+ + Prephenate → CO2 + H2O + Phenylpyruvate in the cytosol. Prephenate dehydratase (EC 4.2.1.91), encoded by WP_089716734.1.

Genes: C7954_RS02675, WP_089655837.1, C7954_RS02475, WP_089655838.1, aroH, WP_089716734.1, aroC, WP_089655111.1, WP_089716729.1, WP_089716733.1, WP_089716675.1, aroQ, WP_089655836.1, C7954_RS06355, WP_089656084.1, WP_089716342.1, WP_089716351.1, WP_089716677.1, WP_089716730.1, WP_089716731.1, C7954_RS08980, WP_081374520.1, WP_089716648.1, WP_089655835.1, WP_089716369.1

Subsystem: Tyrosine, Tryptophan, and Phenylalanine Metabolism